One subsystem of EMBL GEMs Halonatronum saccharophilum DSM 13868, a genome-scale metabolic model of Halonatronum saccharophilum DSM 13868: 3 reactions and 4 genes.
The model file names no subsystems; reactions are grouped by the subsystem or pathway that their identifiers have in BiGG, VMH, KEGG or MetaCyc, so a group may be only a fragment of its pathway.

- H2O + Alpha,alpha'-Trehalose 6-phosphate → D-Fructose + D-Glucose 6-phosphate in the cytosol. Beta-fructofuranosidase, encoded by WP_027338991.1.
- H2O + Maltose 6'-phosphate → D-Glucose 6-phosphate + D-Glucose in the cytosol. Maltose 6  phosphate glucosidase (EC 3.2.1.122), encoded by WP_027338991.1.
- H2O + Maltose → 2 D-Glucose in the cytosol. Alpha glucosidase (EC 3.2.1.20), encoded by WP_027339058.1 or WP_027340323.1 or WP_027340516.1.

Subsystem: Starch and sucrose metabolism